Organism: Rattus norvegicus (translated from human by orthology)

Regulation collected from pathway and interaction resources:
1. Foxp3 regulates transcription of [this gene product] [HTRIdb; PMID 20554955]
2. Binding partners, no direction known: Cep72 [HINT, IntAct; PMID 33961781, 25416956]

Target: Spata24
Identifier: Q4PJT6
Protein name: Spermatogenesis-associated protein 24